# Photosynthesis > photophosphorylation > chlororespiration > non-heme diiron quinol oxidase (PTOX)

Organism: Carica papaya
Source: MapMan bin assignment (PLAZA 5.0)

Genes assigned to this bin (1):
- Cpa.g.sc152.62

Identifier: 1.1.8.2
Parent bin: Photosynthesis > photophosphorylation > chlororespiration
